Organism: Edaphobacter flagellatus HZ411, genome GCF_025264665.1 (Acidobacteriota); 36 of 67 orthologous groups of one pathway present.

- DusA, tRNA-dihydrouridine synthase (COG0042; EC 1.3.1.91): KFE13_RS06325 (WP_260706318.1, 423 aa)
- MiaA, tRNA A37 N6-isopentenylltransferase MiaA (COG0324; EC 2.5.1.75): KFE13_RS07315 (WP_260706509.1, 317 aa)
- MiaB, tRNA A37 methylthiotransferase MiaB (COG0621; EC 2.8.4.3): KFE13_RS03635 (WP_260706900.1, 444 aa), KFE13_RS05535 (WP_260706169.1, 532 aa)
- TsaB, tRNA A37 threonylcarbamoyladenosine modification protein TsaB (COG1214): KFE13_RS04550 (WP_260705990.1, 222 aa)
- TsaC, tRNA A37 threonylcarbamoyladenosine synthetase subunit TsaC/SUA5/YrdC (COG0009; EC 2.7.7.87): KFE13_RS01145 (WP_260705292.1, 214 aa), KFE13_RS02895 (WP_260705640.1, 344 aa)
- TsaD, tRNA A37 threonylcarbamoyltransferase TsaD (COG0533; EC 2.3.1.234): KFE13_RS06265 (WP_260706308.1, 403 aa)
- TsaE, tRNA A37 threonylcarbamoyladenosine biosynthesis protein TsaE (COG0802): KFE13_RS15995 (WP_260704317.1, 129 aa)
- TrmD, tRNA G37 N-methylase TrmD (COG0336; EC 2.1.1.228): KFE13_RS18160 (WP_260705003.1, 278 aa)
- MnmA, tRNA U34 2-thiouridine synthase MnmA/TrmU, contains the PP-loop ATPase domain (COG0482; EC 2.8.1.13): KFE13_RS15985 (WP_260704308.1, 374 aa)
- MnmE, tRNA U34 5-carboxymethylaminomethyl modifying GTPase MnmE/TrmE (COG0486): KFE13_RS09970 (WP_260702964.1, 453 aa)
- MnmG, tRNA U34 5-carboxymethylaminomethyl modifying enzyme MnmG/GidA (COG0445): KFE13_RS09750 (WP_260702920.1, 668 aa)
- PcnB, tRNA nucleotidyltransferase/poly(A) polymerase (COG0617; EC 2.7.7.72): KFE13_RS02815 (WP_260705624.1, 596 aa), KFE13_RS06270 (WP_260706309.1, 467 aa)
- QueA, S-adenosylmethionine:tRNA-ribosyltransferase-isomerase (queuine synthetase) (COG0809; EC 2.4.99.17): KFE13_RS07135 (WP_260706474.1, 368 aa)
- QueC, 7-cyano-7-deazaguanine synthase (queuosine biosynthesis) (COG0603; EC 6.3.4.20): KFE13_RS14980 (WP_260703900.1, 220 aa)
- QueD, 6-pyruvoyl-tetrahydropterin synthase (COG0720; EC 4.1.2.50): KFE13_RS15080 (WP_260703919.1, 125 aa), KFE13_RS18330 (WP_260705036.1, 137 aa), KFE13_RS18335 (WP_260705037.1, 142 aa)
- QueE, 7-carboxy-7-deazaguanine synthase NrdG/QueE (COG0602; EC:4.3.99.3): KFE13_RS15075 (WP_260703918.1, 227 aa)
- QueFC, NADPH-dependent 7-cyano-7-deazaguanine reductase QueF, C-terminal domain (COG0780; EC 1.7.1.13): KFE13_RS17900 (WP_260704956.1, 145 aa)
- QueG, Epoxyqueuosine reductase QueG (queuosine biosynthesis) (COG1600; EC 1.17.99.6): KFE13_RS15390 (WP_260703996.1, 398 aa)
- Gcd14, tRNA A58 N-methylase Trm61 (COG2519; EC 2.1.1.220): KFE13_RS12040 (WP_260703363.1, 358 aa)
- SpoU, tRNA G18 (ribose-2'-O)-methylase SpoU (COG0566; EC 2.1.1.34): KFE13_RS01150 (WP_260705293.1, 289 aa), KFE13_RS13340 (WP_260703604.1, 266 aa)
- TadA, tRNA(Arg) A34 adenosine deaminase TadA (COG0590; EC 3.5.4.33): KFE13_RS05190 (WP_260706104.1, 157 aa), KFE13_RS16595 (WP_260704652.1, 182 aa)
- RluF, tRNA(Tyr)-35 pseudouridylate synthase RluF (COG1187): KFE13_RS06140 (WP_260706284.1, 314 aa)
- Tgt, Queuine/archaeosine tRNA-ribosyltransferase (COG0343; EC 2.4.2.29): KFE13_RS11180 (WP_260703205.1, 380 aa)
- TilS, tRNA(Ile)-lysidine synthase TilS/MesJ or tRNA-C32 2-thiocytidine synthase TtcA (COG0037; EC 6.3.4.19;EC 2.8.1.-): KFE13_RS17240 (WP_260704831.1, 367 aa)
- Trm4, tRNA-C34 or C48 C5-methylase Trm4/Trm9 (COG0144; EC:2.1.1.229;EC 2.1.1.-): KFE13_RS14590 (WP_260703827.1, 426 aa)
- TrmA, tRNA/tmRNA/rRNA uracil-C5-methylase, TrmA/RlmC/RlmD family (COG2265; EC 2.1.1.35;EC 2.1.1.189;EC 2.1.1.190): KFE13_RS06455 (WP_260706344.1, 435 aa)
- TrmFO, Folate-dependent tRNA-U54 methylase TrmFO/GidA (COG1206; EC 2.1.1.74): KFE13_RS15025 (WP_260703908.1, 454 aa)
- TrmJ, tRNA-C32,U32 (ribose-2'-O)-methylase TrmJ or a related methyltransferase (COG0565; EC 2.1.1.200): KFE13_RS11525 (WP_260703272.1, 250 aa)
- Dcm, tRNA-C38 C5-methylase DNMT2/TRDMT1 (COG0270; EC 2.1.1.204): KFE13_RS00170 (WP_260705115.1, 600 aa), KFE13_RS07545 (WP_260706551.1, 605 aa)
- CmoB, tRNA-U34 carboxymethyltransferase CmoB (COG0500; EC 2.5.1.-): KFE13_RS01215 (WP_260705306.1, 211 aa), KFE13_RS15955 (WP_260704297.1, 191 aa)
- CmoM, tRNA-U34 5-carboxymethoxyuridine methylase CmoM (COG2227; EC:2.1.1.-): KFE13_RS11965 (WP_260703353.1, 274 aa), KFE13_RS12835 (WP_260703508.1, 302 aa)
- TapT, tRNA-U47 aminocarboxypropyltransferase TapT (COG1187; EC:2.5.1.25): KFE13_RS06140 (WP_260706284.1, 314 aa)
- TrmN6, tRNA1(Val) A37 N6-methylase TrmN6 (COG4123; EC 2.1.1.223): KFE13_RS17210 (WP_260704825.1, 252 aa)
- TrmR, tRNA 5-hydroxyU34 O-methylase TrmR/YrrM (COG4122; EC 2.1.1.-): KFE13_RS17260 (WP_260704835.1, 222 aa), KFE13_RS17945 (WP_260704963.1, 213 aa)
- TruA, tRNA-U38,U39,U40 pseudouridine synthase TruA (COG0101; EC 5.4.99.12): KFE13_RS17595 (WP_260704898.1, 276 aa)
- TruB, tRNA-U55 pseudouridine synthase TruB (COG0130; EC 5.4.99.25): KFE13_RS18345 (WP_260705039.1, 290 aa)
Not found in this genome: MiaE (COG4445), TcdA (COG1179), Bud32 (COG3642), Pcc1 (COG2892), Trm11 (COG1041), TrmB (COG0220), MnmC (COG4121), CCA1 (COG1746), Cgi121 (COG1617), Pus10 (COG1258), SEN2 (COG1676), SelU (COG2603), Tan1 (COG1818), Thg1 (COG4021), TiaS (COG1571), TmcA (COG1444), TmcAL (COG1323), Trl1 (COG5324), Trm5 (COG2520), Trm7 (COG0293), TrmK (COG2384), TrmL (COG0219), TrmO (COG1720), TrmY (COG1901), Trm1 (COG1867), Trm10 (COG2419), Trm14 (COG0116), TruD (COG0585), Tyw1 (COG0731), Tyw3 (COG1590),  (COG2117)

Pathway or system: tRNA modification.
